Organism: Kribbella steppae. Proteins placed by automatic annotation (unreviewed entries).

Member: 5-amino-6-(D-ribitylamino)uracil--L-tyrosine 4-hydroxyphenyl transferase (EC 2.5.1.147); 7,8-didemethyl-8-hydroxy-5-deazariboflavin synthase (EC 4.3.1.32). Genes: EV652_105352 (A0A4R2HK72)
  5-amino-6-(D-ribitylamino)uracil + L-tyrosine + S-adenosyl-L-methionine = 5-amino-5-(4-hydroxybenzyl)-6-(D-ribitylimino)-5,6-dihydrouracil + 2-iminoacetate + 5'-deoxyadenosine + L-methionine + H(+) [RHEA:55200]
  5-amino-5-(4-hydroxybenzyl)-6-(D-ribitylimino)-5,6-dihydrouracil + S-adenosyl-L-methionine = 7,8-didemethyl-8-hydroxy-5-deazariboflavin + 5'-deoxyadenosine + L-methionine + NH4(+) + H(+) [RHEA:55204]

Pathway: coenzyme F0 biosynthesis (cofactor biosynthesis) in Kribbella steppae.
